MapMan bin: Lipid metabolism > phytosterol biosynthesis > plant sterol pathway > sterol delta24 reductase
Species: Punica granatum
Database: MapMan bin assignment (PLAZA 5.0)
Identifier: 5.5.1.7
Parent bin: Lipid metabolism > phytosterol biosynthesis > plant sterol pathway

Genes assigned to this bin (1):
- PGR004G0624
